Organism: Oryza sativa ssp. indica
Source: MapMan bin assignment (PLAZA 5.0)

Genes assigned to this bin (1):
- OsR498G0305635300.01

MapMan bin: Vesicle trafficking > post-Golgi trafficking > clathrin coated vesicle (CCV) machinery > TPLATE cargo co-adaptor complex > component TASH3
Identifier: 22.3.1.7.5
Parent bin: Vesicle trafficking > post-Golgi trafficking > clathrin coated vesicle (CCV) machinery > TPLATE cargo co-adaptor complex
